UDP-N-acetyl-alpha-D-glucosamine biosynthesis in Saccharomycodes ludwigii

Class: Nucleotide-sugar biosynthesis. Proteins placed by automatic annotation (unreviewed entries).

Sub-pathway: N-acetyl-alpha-D-glucosamine 1-phosphate from alpha-D-glucosamine 6-phosphate (route I)
Step 2 of 2: phosphoacetylglucosamine mutase (EC 5.4.2.3). Genes: SCODWIG_02695 (A0A376B8T6)
  N-acetyl-alpha-D-glucosamine 1-phosphate = N-acetyl-D-glucosamine 6-phosphate [RHEA:23804]

Sub-pathway: alpha-D-glucosamine 6-phosphate from D-fructose 6-phosphate
Step 1 of 1: glutamine--fructose-6-phosphate transaminase (isomerizing) (EC 2.6.1.16). Genes: SCODWIG_02788 (A0A376B8P8)
  D-fructose 6-phosphate + L-glutamine = D-glucosamine 6-phosphate + L-glutamate [RHEA:13237]
